# Pantothenate and CoA biosynthesis - Lentilactobacillus hilgardii
KEGG pathway lhil00770
Organism: Lentilactobacillus hilgardii (Prokaryotes > Bacteria > Bacilli > Lentilactobacillus)
Genes are placed on KEGG's reference pathway by orthology. The organism may not use every step.
Class: Metabolism > Metabolism of cofactors and vitamins

[Coenzyme A biosynthesis, pantothenate => CoA (module M00120, complete in this genome)]
1) Pantothenate => D-4'-Phosphopantothenate. ATP + Pantothenate <=> ADP + D-4'-Phosphopantothenate (R03018, EC 2.7.1.33). Catalysed by type I pantothenate kinase: coaA (G8J22_02100).
2) D-4'-Phosphopantothenate => (R)-4'-Phosphopantothenoyl-L-cysteine. CTP + D-4'-Phosphopantothenate + L-Cysteine <=> CMP + Diphosphate + (R)-4'-Phosphopantothenoyl-L-cysteine (R04231, EC 6.3.2.5). Catalysed by phosphopantothenoylcysteine decarboxylase / phosphopantothenate---cysteine ligase: coaBC (G8J22_01555).
3) (R)-4'-Phosphopantothenoyl-L-cysteine => Pantetheine 4'-phosphate. (R)-4'-Phosphopantothenoyl-L-cysteine <=> Pantetheine 4'-phosphate + CO2 (R03269, EC 4.1.1.36). Catalysed by phosphopantothenoylcysteine decarboxylase / phosphopantothenate---cysteine ligase: coaBC.
4) Pantetheine 4'-phosphate <=> Dephospho-CoA. ATP + Pantetheine 4'-phosphate <=> Diphosphate + Dephospho-CoA (R03035, EC 2.7.7.3). Catalysed by pantetheine-phosphate adenylyltransferase: coaD (G8J22_01007).
5) Dephospho-CoA => CoA. ATP + Dephospho-CoA <=> ADP + CoA (R00130, EC 2.7.1.24). Catalysed by dephospho-CoA kinase: coaE (G8J22_01621).

[Further reactions]
- 2-Dehydropantoate <=> (R)-Pantoate. (R)-Pantoate + NADP+ <=> 2-Dehydropantoate + NADPH + H+ (R02472, EC 1.1.1.169). Catalysed by 2-dehydropantoate 2-reductase: G8J22_00108, G8J22_00113, G8J22_02340, G8J22_02727.
- L-Valine <=> 3-Methyl-2-oxobutanoic acid. L-Valine + 2-Oxoglutarate <=> 3-Methyl-2-oxobutanoic acid + L-Glutamate (R01214, EC 2.6.1.42). Catalysed by branched-chain amino acid aminotransferase: ilvE_1 (G8J22_00969), ilvE_2 (G8J22_00970).
- CoA + Apo-[acyl-carrier protein] => Acyl-carrier protein + Adenosine 3',5'-bisphosphate. CoA + Apo-[acyl-carrier protein] <=> Adenosine 3',5'-bisphosphate + Acyl-carrier protein (R01625, EC 2.7.8.7). Catalysed by holo-[acyl-carrier protein] synthase: acpS (G8J22_01867).
- Pyruvate => (S)-2-Acetolactate. (S)-2-Acetolactate + CO2 <=> 2 Pyruvate (R00226, EC 2.2.1.6). Catalysed by acetolactate synthase I/II/III large subunit: alsS (G8J22_00068), ilvB (G8J22_02346).
- (S)-2-Acetolactate => (R)-2,3-Dihydroxy-3-methylbutanoate. (R)-2,3-Dihydroxy-3-methylbutanoate + NADP+ <=> (S)-2-Acetolactate + NADPH + H+ (R04439, EC 1.1.1.86). Catalysed by ketol-acid reductoisomerase: ilvC (G8J22_02345).
- (R)-2,3-Dihydroxy-3-methylbutanoate => 3-Methyl-2-oxobutanoic acid. (R)-2,3-Dihydroxy-3-methylbutanoate <=> 3-Methyl-2-oxobutanoic acid + H2O (R04441, EC 4.2.1.9). Catalysed by dihydroxy-acid dehydratase: ilvD (G8J22_02349).
- Pantetheine => Pantetheine 4'-phosphate. ATP + Pantetheine <=> ADP + Pantetheine 4'-phosphate (R02971, EC 2.7.1.33). Catalysed by type I pantothenate kinase: coaA.
- N-((R)-Pantothenoyl)-L-cysteine => (R)-4'-Phosphopantothenoyl-L-cysteine. ATP + N-((R)-Pantothenoyl)-L-cysteine <=> ADP + (R)-4'-Phosphopantothenoyl-L-cysteine (R04391, EC 2.7.1.33). Catalysed by type I pantothenate kinase: coaA.

[Modules complete in this genome]
- Coenzyme A biosynthesis, pantothenate => CoA (M00120)
